Organism: Cannabis sativa
Source: PlantRegMap (part 2 of 4)
Method: promoter scan with the factor's binding motif, no further support

Genes with the motif in their promoter, continued:
PK06128.1_3, PK06129.4_2, PK06129.4_3, PK06134.1_2, PK06134.1_3, PK06136.1_2, PK06148.1, PK06150.2, PK06152.1, PK06153.1_2, PK06153.2, PK06159.1, PK06159.2, PK06167.2, PK06170.1_2, PK06172.1_3, PK06176.1_2, PK06179.1, PK06179.2, PK06182.1, PK06183.2_2, PK06186.1, PK06186.1_2, PK06190.1, PK06200.2,
PK06201.1_2, PK06216.1_3, PK06218.1_2, PK06224.1_2, PK06224.1_3, PK06231.1, PK06239.1, PK06247.1, PK06255.1, PK06255.1_2, PK06261.1_2, PK06261.1_3, PK06262.1, PK06266.1, PK06269.1_3, PK06270.1_2, PK06272.1, PK06273.1, PK06275.1, PK06275.3, PK06285.1, PK06286.1, PK06286.1_2, PK06286.2, PK06286.2_2,
PK06294.1_3, PK06301.1, PK06304.1_2, PK06304.1_3, PK06305.1, PK06305.1_2, PK06306.1, PK06334.1, PK06344.1, PK06344.2, PK06349.2, PK06350.1_4, PK06354.1, PK06356.1_3, PK06360.2, PK06364.2_4, PK06366.1, PK06370.2, PK06376.1, PK06379.1, PK06389.1, PK06390.1_3, PK06392.1, PK06393.1, PK06394.1_2,
PK06396.1, PK06396.2, PK06400.1, PK06402.1, PK06407.1_2, PK06409.1, PK06410.1, PK06410.1_2, PK06418.1_2, PK06420.1_3, PK06420.1_4, PK06425.1_3, PK06426.1, PK06433.2, PK06445.1_4, PK06452.1, PK06454.1_3, PK06455.1, PK06460.1, PK06460.1_2, PK06467.1, PK06469.1, PK06473.2, PK06474.2, PK06477.1_2,
PK06479.1, PK06485.1, PK06485.1_2, PK06491.2, PK06491.2_2, PK06491.2_3, PK06492.1, PK06494.1, PK06494.1_4, PK06496.1, PK06496.2, PK06500.1, PK06502.1, PK06503.1_3, PK06511.2, PK06511.3, PK06514.1_2, PK06514.1_3, PK06514.3_3, PK06515.1, PK06515.3_3, PK06515.5, PK06515.7, PK06517.1_4, PK06517.2,
PK06518.1_4, PK06521.2, PK06523.1, PK06523.1_2, PK06523.1_3, PK06523.3, PK06525.1, PK06533.1_2, PK06533.2, PK06535.1, PK06536.1_17, PK06544.2, PK06545.1, PK06549.1, PK06559.1, PK06559.1_2, PK06569.5, PK06569.5_2, PK06577.1_2, PK06577.1_3, PK06578.1, PK06579.1_2, PK06584.1, PK06589.1, PK06591.1,
PK06595.1, PK06600.1, PK06607.1_2, PK06607.2, PK06612.1, PK06612.2, PK06612.3, PK06614.4_100, PK06614.4_101, PK06614.4_11, PK06614.4_190, PK06614.4_224, PK06614.4_49, PK06614.4_8, PK06615.1, PK06615.1_2, PK06615.1_3, PK06617.1_2, PK06618.1_3, PK06633.1, PK06637.1_3, PK06638.1_4, PK06643.1_2, PK06645.1, PK06647.1_2,
PK06650.1, PK06652.1, PK06661.1_2, PK06661.1_3, PK06663.1, PK06667.2, PK06667.3, PK06669.3_2, PK06673.1_2, PK06676.1_2, PK06679.1, PK06680.1, PK06681.1_4, PK06687.1, PK06687.1_2, PK06689.1_3, PK06693.1_5, PK06693.1_6, PK06693.3_2, PK06695.1, PK06701.1, PK06702.2, PK06713.1, PK06714.1_2, PK06717.1,
PK06721.1, PK06721.3, PK06723.1, PK06724.1_2, PK06737.1, PK06739.1_3, PK06739.2, PK06740.3, PK06747.2, PK06749.1, PK06752.1_3, PK06757.1, PK06758.3, PK06763.1_2, PK06763.2_3, PK06765.1, PK06765.1_2, PK06765.1_3, PK06770.2, PK06772.1_4, PK06772.3_2, PK06773.1, PK06776.1, PK06776.1_2, PK06780.1,
PK06783.1_2, PK06784.1, PK06784.1_4, PK06784.1_5, PK06792.2, PK06798.2, PK06798.5, PK06799.1_3, PK06806.1_3, PK06806.1_4, PK06816.1, PK06816.1_2, PK06821.1, PK06821.2, PK06824.1, PK06825.1_2, PK06841.1, PK06842.1, PK06845.1_2, PK06845.1_3, PK06846.1, PK06847.1, PK06849.1, PK06865.1, PK06865.2,
PK06868.2, PK06868.2_2, PK06875.1, PK06878.1, PK06883.1, PK06885.1, PK06886.1_2, PK06888.1_3, PK06889.1, PK06895.1, PK06898.1_2, PK06898.1_3, PK06904.2_2, PK06907.1, PK06908.1_2, PK06911.1, PK06911.1_2, PK06916.1, PK06917.1, PK06921.3, PK06923.1_3, PK06930.1_2, PK06930.2_2, PK06930.2_3, PK06930.3,
PK06932.1_2, PK06934.2_2, PK06935.1, PK06937.1, PK06939.1, PK06947.1, PK06948.1_3, PK06950.1, PK06950.1_2, PK06950.2, PK06950.2_2, PK06953.1, PK06957.1, PK06957.2, PK06957.2_2, PK06959.1, PK06963.1, PK06964.1_2, PK06964.1_3, PK06966.1_2, PK06970.1_2, PK06970.1_3, PK06970.1_4, PK06972.1_2, PK06973.1,
PK06973.1_2, PK06973.1_3, PK06982.1, PK06986.1, PK06986.2, PK06989.1_2, PK06989.1_3, PK06995.1_2, PK06995.1_3, PK06995.2, PK06995.2_2, PK06995.4, PK06997.1_2, PK07005.1_2, PK07006.1, PK07014.1, PK07014.2, PK07017.1_3, PK07026.2, PK07029.1, PK07029.1_2, PK07031.1, PK07032.1_4, PK07040.1_17, PK07045.1,
PK07050.1, PK07054.1, PK07061.1, PK07063.1, PK07067.1, PK07069.1, PK07069.1_2, PK07072.1, PK07074.1, PK07074.1_3, PK07075.1, PK07076.1, PK07076.1_3, PK07077.1, PK07081.1_2, PK07083.1_2, PK07084.1, PK07086.1_5, PK07090.1_3, PK07091.1, PK07091.1_2, PK07091.2, PK07091.2_2, PK07095.1, PK07098.1,
PK07098.1_2, PK07099.1, PK07101.1, PK07118.1, PK07120.1_5, PK07120.1_6, PK07122.1, PK07124.2_2, PK07126.1_2, PK07127.1, PK07128.1_5, PK07145.1_2, PK07148.1, PK07151.1, PK07158.2, PK07173.1, PK07180.1, PK07181.1, PK07186.1_2, PK07188.1, PK07193.1, PK07198.1, PK07198.1_2, PK07198.3, PK07198.3_3,
PK07202.1_2, PK07207.1, PK07207.1_2, PK07214.1, PK07214.1_2, PK07214.2, PK07214.2_2, PK07222.1, PK07222.1_2, PK07223.1_5, PK07226.1, PK07227.1_2, PK07231.1_7, PK07243.1, PK07247.1, PK07249.1_4, PK07257.1_2, PK07262.1, PK07262.1_2, PK07276.1, PK07279.1_2, PK07279.1_4, PK07279.1_7, PK07279.2, PK07279.2_2,
PK07286.2, PK07292.1, PK07295.1, PK07295.1_3, PK07296.1, PK07299.1, PK07301.2, PK07301.3, PK07301.5, PK07310.1, PK07313.1, PK07314.1_3, PK07316.1, PK07318.1_3, PK07327.1, PK07330.1_2, PK07331.1, PK07341.1_2, PK07342.1, PK07345.1, PK07347.1, PK07350.1_5, PK07353.2_3, PK07354.1, PK07354.2,
PK07356.1_2, PK07361.1_2, PK07361.1_3, PK07375.1, PK07375.1_4, PK07375.1_5, PK07381.1, PK07384.1_2, PK07387.1, PK07388.1_4, PK07391.1_3, PK07396.1, PK07407.2, PK07412.1, PK07412.1_2, PK07415.1, PK07424.1, PK07431.2, PK07437.1_2, PK07438.1, PK07440.2, PK07440.2_2, PK07441.1, PK07441.1_2, PK07442.1_2,
PK07450.1_4, PK07450.3_3, PK07453.1, PK07453.2_2, PK07453.3, PK07464.1_2, PK07464.1_3, PK07478.2, PK07485.1, PK07485.1_2, PK07488.1, PK07488.1_3, PK07491.1, PK07494.1, PK07498.1, PK07505.2_5, PK07505.2_6, PK07509.1, PK07523.1, PK07531.1_2, PK07531.2, PK07531.3_2, PK07538.1, PK07542.1_3, PK07542.2,
PK07542.2_2, PK07542.2_3, PK07548.1, PK07558.1, PK07560.2_2, PK07565.1, PK07568.1_2, PK07576.1, PK07581.2, PK07583.1_2, PK07585.1, PK07591.1_3, PK07597.1_2, PK07597.2_2, PK07599.1, PK07599.3, PK07605.1, PK07605.1_2, PK07609.1, PK07612.1, PK07613.2, PK07615.1_2, PK07623.1_2, PK07629.1, PK07637.1_2,
PK07639.4, PK07646.1_2, PK07648.1, PK07651.3, PK07651.4, PK07653.1, PK07657.1, PK07657.1_2, PK07659.1, PK07659.1_2, PK07666.1, PK07670.1, PK07672.1, PK07672.1_2, PK07688.2_2, PK07688.2_3, PK07688.3, PK07688.3_3, PK07690.1_3, PK07700.1_2, PK07700.1_4, PK07704.1_2, PK07706.2_2, PK07707.1, PK07708.1,
PK07708.1_2, PK07709.3, PK07709.3_2, PK07713.1, PK07714.1, PK07731.1_2, PK07738.1, PK07740.1_4, PK07740.3_3, PK07740.4_3, PK07751.1_2, PK07751.1_3, PK07758.1, PK07758.1_2, PK07758.1_3, PK07760.1, PK07760.1_2, PK07795.1_2, PK07795.1_3, PK07798.1_4, PK07804.1, PK07809.1, PK07811.1, PK07811.4, PK07814.1_3,
PK07814.3, PK07814.3_2, PK07814.3_3, PK07817.1_5, PK07817.3, PK07832.2_3, PK07832.3_2, PK07832.3_3, PK07837.1, PK07839.1_2, PK07852.2, PK07863.1, PK07867.1_3, PK07867.2, PK07867.3, PK07886.1, PK07889.1, PK07891.1, PK07894.1_2, PK07894.1_4, PK07894.1_5, PK07900.1_3, PK07902.1, PK07904.1, PK07906.1,
PK07906.1_2, PK07922.1_2, PK07924.1_2, PK07928.1, PK07930.1_4, PK07930.2, PK07931.1, PK07939.1, PK07941.1_2, PK07941.1_3, PK07948.1, PK07948.1_2, PK07950.1_4, PK07950.1_5, PK07950.2, PK07950.2_2, PK07955.1, PK07955.1_2, PK07958.1, PK07962.1_2, PK07971.1, PK07974.1, PK07976.2_2, PK07976.2_3, PK07978.1,
PK07978.1_2, PK07978.2, PK07978.2_3, PK07978.2_5, PK07978.3, PK07978.3_2, PK07978.4, PK07978.4_2, PK07994.1, PK07999.1, PK08001.3, PK08001.3_2, PK08005.1_5, PK08009.2_3, PK08014.1, PK08020.1, PK08022.1, PK08027.1, PK08027.1_2, PK08027.1_3, PK08027.3, PK08027.3_2, PK08027.3_3, PK08032.1_2, PK08032.2,
PK08041.2, PK08052.1_3, PK08052.2_2, PK08053.1, PK08058.1, PK08059.1_2, PK08061.1_3, PK08066.1_3, PK08071.1, PK08072.1, PK08074.3, PK08076.1_4, PK08078.1, PK08078.1_2, PK08079.1_2, PK08079.1_3, PK08083.1_3, PK08084.2_2, PK08084.2_3, PK08086.1, PK08091.1, PK08095.2, PK08095.2_3, PK08107.1, PK08110.1_2,
PK08115.1, PK08118.1, PK08120.2, PK08120.2_2, PK08126.1, PK08126.1_2, PK08128.1, PK08129.1, PK08135.1, PK08138.1, PK08148.2, PK08151.1_2, PK08165.1, PK08179.1, PK08190.1_3, PK08191.1, PK08194.1, PK08200.1, PK08211.1, PK08211.1_2, PK08211.1_3, PK08213.1_2, PK08224.1, PK08226.1_2, PK08228.1,
PK08235.1, PK08237.2, PK08237.3, PK08239.1, PK08239.1_2, PK08242.1, PK08245.1, PK08245.3_2, PK08245.4_2, PK08246.1_2, PK08246.3, PK08259.1, PK08265.1_2, PK08273.1, PK08276.1, PK08278.1, PK08282.2_2, PK08284.1, PK08290.1_6, PK08290.2_3, PK08292.3, PK08294.1, PK08294.1_2, PK08314.1, PK08314.1_3,
PK08314.1_5, PK08316.1, PK08322.1, PK08322.1_2, PK08322.2, PK08324.1, PK08324.1_2, PK08328.1, PK08332.1, PK08333.1, PK08345.1_4, PK08370.1, PK08374.1_2, PK08377.1, PK08381.1, PK08381.1_3, PK08381.3, PK08387.1_3, PK08387.1_4, PK08387.1_9, PK08399.1_2, PK08399.2, PK08400.1_2, PK08400.1_7, PK08418.1_2,
PK08422.1, PK08422.1_2, PK08424.1_3, PK08424.2_3, PK08426.1, PK08431.1_2, PK08432.1, PK08448.1_3, PK08448.2_2, PK08448.2_3, PK08449.1, PK08449.2, PK08451.1_2, PK08451.2_2, PK08451.3, PK08452.1, PK08453.1, PK08453.1_4, PK08455.1, PK08463.1_2, PK08465.1, PK08465.1_2, PK08473.1_3, PK08476.1, PK08477.1,
PK08477.1_2, PK08487.1_2, PK08487.1_3, PK08489.1_2, PK08489.1_3, PK08489.1_4, PK08489.1_6, PK08489.1_7, PK08489.1_8, PK08491.1_2, PK08497.1_2, PK08504.1, PK08505.1, PK08517.1_2, PK08517.1_3, PK08521.1, PK08522.1_2, PK08522.1_3, PK08532.1, PK08537.1, PK08537.2, PK08549.1_2, PK08552.1, PK08559.2, PK08582.1_2,
PK08582.1_3, PK08582.1_4, PK08582.1_5, PK08604.1, PK08613.1, PK08621.1, PK08624.1, PK08624.1_2, PK08625.1_2, PK08625.2_2, PK08628.1, PK08628.1_2, PK08635.1_2, PK08635.1_3, PK08635.1_4, PK08637.1, PK08643.2, PK08648.1, PK08648.1_2, PK08650.1, PK08654.1_4, PK08661.1, PK08662.1, PK08670.1_3, PK08675.1_2,
PK08691.1_16, PK08691.1_29, PK08691.1_47, PK08691.1_48, PK08693.1, PK08695.2, PK08696.2, PK08699.1_2, PK08706.1_2, PK08711.2, PK08717.1_2, PK08724.1, PK08728.1, PK08729.1, PK08729.1_2, PK08740.1, PK08743.1_2, PK08745.1_4, PK08751.1, PK08756.1, PK08756.1_2, PK08761.1, PK08761.2, PK08762.1_2, PK08768.1,
PK08770.3, PK08770.3_2, PK08772.1_3, PK08774.1, PK08775.1, PK08778.1, PK08779.1, PK08785.1, PK08785.1_2, PK08791.1, PK08791.1_2, PK08805.1, PK08805.1_2, PK08813.1_2, PK08815.1_2, PK08815.2_2, PK08820.1_2, PK08820.1_3, PK08823.2, PK08823.2_2, PK08830.1, PK08831.1_3, PK08835.1, PK08840.1_3, PK08842.2,
PK08842.3, PK08849.1, PK08854.1_2, PK08854.1_3, PK08862.1_2, PK08862.1_3, PK08867.1_2, PK08867.1_3, PK08867.1_4, PK08867.1_5, PK08873.1, PK08874.1, PK08896.1_2, PK08897.1, PK08897.1_2, PK08900.1_3, PK08900.2_2, PK08901.1, PK08911.1, PK08911.1_2, PK08911.2, PK08912.1, PK08918.1_2, PK08919.1, PK08927.1,
PK08931.1, PK08931.2, PK08932.1, PK08932.1_2, PK08935.3, PK08935.3_2, PK08935.4, PK08941.1_2, PK08950.1_3, PK08950.1_7, PK08953.1, PK08955.1_2, PK08955.1_4, PK08966.1_2, PK08966.1_4, PK08966.1_5, PK08968.1, PK08974.3, PK08977.2, PK08982.2_2, PK08984.1, PK08992.1, PK08994.1, PK09001.1_3, PK09001.1_4,
PK09001.2, PK09001.2_4, PK09002.1_2, PK09002.2_2, PK09004.1, PK09004.2, PK09008.1_2, PK09008.1_3, PK09011.1_3, PK09011.1_5, PK09017.1, PK09020.1, PK09021.1_2, PK09023.1, PK09028.1, PK09028.1_2, PK09031.1, PK09031.2, PK09034.1, PK09034.3, PK09043.1, PK09043.1_2, PK09045.1_2, PK09047.1, PK09048.1,
PK09050.1, PK09051.1_4, PK09054.1, PK09065.1, PK09065.1_2, PK09072.1, PK09072.1_2, PK09080.1, PK09084.1_3, PK09090.1, PK09094.1, PK09109.1_2, PK09109.2, PK09109.2_2, PK09110.2_2, PK09114.1, PK09123.1_2, PK09127.1, PK09140.1_2, PK09149.1, PK09150.1_2, PK09150.1_3, PK09153.1_3, PK09157.1_4, PK09157.2_2,
PK09166.1_3, PK09170.1, PK09180.1_2, PK09193.1, PK09195.1, PK09195.1_2, PK09197.2, PK09198.3, PK09198.4, PK09201.1, PK09202.1_5, PK09204.1, PK09209.1, PK09214.1_2, PK09219.1, PK09226.1, PK09231.1, PK09235.1_3, PK09237.1, PK09241.1, PK09248.1, PK09248.1_2, PK09248.1_3, PK09248.1_4, PK09248.1_5,
PK09248.1_6, PK09248.1_7, PK09251.1, PK09251.1_3, PK09253.1_2, PK09256.1, PK09264.2, PK09269.1_3, PK09272.1, PK09275.2, PK09275.2_2, PK09277.1, PK09282.1_3, PK09295.1_4, PK09295.1_5, PK09295.2_2, PK09295.2_3, PK09298.1_2, PK09298.1_3, PK09298.1_4, PK09318.1_2, PK09318.1_3, PK09318.2_2, PK09318.2_3, PK09326.1,
PK09326.1_3, PK09326.1_5, PK09326.1_6, PK09326.2, PK09326.2_3, PK09326.2_5, PK09326.2_6, PK09326.3, PK09326.3_3, PK09326.3_5, PK09326.3_6, PK09330.1, PK09334.1, PK09334.2, PK09335.1, PK09335.1_3, PK09337.1_2, PK09337.2_2, PK09338.1_3, PK09338.2_3, PK09340.1, PK09345.1, PK09349.1, PK09349.1_2, PK09352.2_2,
PK09355.2, PK09358.1_2, PK09364.1, PK09370.1, PK09382.1, PK09388.1_3, PK09393.1, PK09393.1_2, PK09395.1, PK09398.1, PK09400.1, PK09402.1, PK09408.2_3, PK09408.3_3, PK09408.4_6, PK09415.1_2, PK09415.1_3, PK09419.1, PK09419.1_2, PK09420.1, PK09420.1_2, PK09420.1_4, PK09428.1, PK09440.1_2, PK09441.1,
PK09441.1_2, PK09446.1_8, PK09446.3_7, PK09446.4_2, PK09452.1, PK09452.1_2, PK09454.1, PK09454.1_2, PK09457.3, PK09461.1_2, PK09461.2, PK09466.1, PK09473.1, PK09477.1, PK09478.2, PK09485.1_2, PK09485.1_3, PK09491.1_2, PK09504.1_2, PK09511.1, PK09513.1_2, PK09516.1_2, PK09518.1, PK09519.1, PK09520.2,
PK09526.1, PK09533.1, PK09536.1, PK09543.1, PK09545.2, PK09547.1_2, PK09547.2_2, PK09552.1, PK09555.1, PK09556.1_2, PK09558.1, PK09562.1, PK09564.2, PK09570.1, PK09571.1_2, PK09573.1, PK09574.2, PK09575.1_2, PK09585.1_2, PK09585.1_3, PK09585.1_5, PK09585.1_6, PK09585.1_8, PK09588.1_2, PK09590.1,
PK09595.1, PK09596.1, PK09601.1, PK09606.1_2, PK09607.1, PK09612.1_2, PK09612.1_4, PK09617.1_2, PK09619.1, PK09619.1_2, PK09628.1, PK09629.1_2, PK09644.1, PK09653.1, PK09662.1, PK09664.1_3, PK09664.2, PK09664.3, PK09666.1, PK09668.1, PK09669.1_3, PK09671.1, PK09678.1_2, PK09678.1_3, PK09683.1,
PK09683.1_2, PK09684.1, PK09692.2, PK09695.1, PK09695.1_2, PK09696.1_2, PK09701.1, PK09701.1_2, PK09708.1, PK09709.1, PK09718.1_3, PK09720.2_3, PK09721.1, PK09721.1_2, PK09722.1_2, PK09722.1_3, PK09724.1, PK09726.1_2, PK09726.1_3, PK09733.1_2, PK09733.1_3, PK09740.2_3, PK09741.1_2, PK09741.1_3, PK09745.2,
PK09748.1, PK09748.1_2, PK09750.1_4, PK09751.1, PK09754.1, PK09759.1, PK09760.1, PK09766.1, PK09767.1, PK09767.2, PK09773.1, PK09773.1_3, PK09775.1, PK09783.1, PK09793.1, PK09793.1_2, PK09793.2, PK09793.2_2, PK09805.1, PK09810.1, PK09812.2, PK09815.1_2, PK09817.1, PK09836.1, PK09836.1_2,
PK09836.1_3, PK09841.1, PK09841.1_3, PK09842.1_2, PK09844.4, PK09845.1_3, PK09845.1_4, PK09845.1_5, PK09845.1_6, PK09845.2_2, PK09845.2_3, PK09848.1, PK09850.1_2, PK09851.1_2, PK09852.1, PK09854.1, PK09855.1, PK09855.1_2, PK09855.1_3, PK09855.2, PK09855.2_2, PK09857.1_4, PK09857.2_4, PK09857.2_5, PK09858.1,
PK09861.1_15, PK09869.1, PK09874.1_2, PK09876.1, PK09878.1, PK09878.1_2, PK09894.1, PK09898.1_2, PK09901.1, PK09901.1_2, PK09902.1, PK09902.1_2, PK09909.1, PK09909.1_2, PK09909.1_3, PK09912.2, PK09917.1, PK09917.1_2, PK09923.1, PK09925.1_2, PK09927.1, PK09928.1, PK09929.1_2, PK09929.1_4, PK09932.1,
PK09932.1_2, PK09939.1_2, PK09946.1, PK09948.1, PK09948.1_2, PK09948.3, PK09957.3, PK09958.1, PK09958.2, PK09963.1, PK09965.1, PK09967.1, PK09967.1_3, PK09970.1, PK09976.1, PK09976.1_2, PK09977.1, PK09983.1, PK09989.1_4, PK09992.1, PK09994.1, PK09994.2, PK09995.1, PK09998.1, PK09998.1_4,
PK09999.1, PK09999.1_4, PK10000.1, PK10000.1_2, PK10001.1, PK10001.1_2, PK10004.1, PK10005.1_2, PK10013.1, PK10014.1, PK10015.1_3, PK10017.1_8, PK10019.1, PK10019.1_2, PK10021.1, PK10023.1, PK10036.1, PK10037.1_2, PK10042.1, PK10042.2, PK10042.2_2, PK10042.4, PK10044.1, PK10050.1_6, PK10050.1_7,
PK10052.1, PK10052.1_2, PK10052.1_4, PK10052.2_2, PK10052.3, PK10053.1, PK10053.1_2, PK10058.1, PK10058.1_2, PK10058.2, PK10058.2_2, PK10075.1_2, PK10075.2, PK10076.1, PK10091.1, PK10091.1_2, PK10092.1, PK10095.1, PK10102.1, PK10102.1_3, PK10102.2, PK10103.4, PK10106.1_2, PK10107.1, PK10110.1,
PK10111.1, PK10111.1_2, PK10111.2, PK10112.1, PK10120.1, PK10121.1, PK10129.1, PK10131.1, PK10135.1, PK10135.1_3, PK10142.3, PK10143.1, PK10149.1, PK10149.1_2, PK10150.1_4, PK10153.1, PK10155.1, PK10156.1_3, PK10162.1, PK10162.1_2, PK10173.1_2, PK10182.1_2, PK10182.1_4, PK10182.2, PK10183.1,
PK10183.1_2, PK10191.3, PK10191.3_2, PK10198.1_3, PK10205.1, PK10205.1_2, PK10206.1, PK10207.1, PK10213.2, PK10214.1_2, PK10224.1, PK10238.1_4, PK10239.1, PK10239.2, PK10239.4, PK10242.2, PK10243.1_3, PK10246.1_4, PK10248.1_4, PK10249.1, PK10251.1_6, PK10253.1, PK10257.1, PK10259.1, PK10271.1_3,
PK10271.2_2, PK10271.2_3, PK10276.1, PK10276.1_2, PK10276.1_3, PK10278.1, PK10281.1, PK10288.1, PK10288.1_2, PK10291.1_2, PK10291.3, PK10291.5, PK10292.1, PK10292.1_4, PK10292.3, PK10292.3_2, PK10294.1_2, PK10300.4, PK10300.6_2, PK10300.6_3, PK10303.2, PK10305.1_3, PK10311.1, PK10311.1_2, PK10315.1,
PK10320.1_2, PK10320.1_3, PK10326.1, PK10335.1, PK10335.1_2, PK10336.1, PK10339.1, PK10340.1, PK10344.1_4, PK10346.1, PK10348.1, PK10348.1_2, PK10357.2_2, PK10358.1, PK10367.1_3, PK10367.1_4, PK10367.2, PK10367.3, PK10370.1_4, PK10370.2, PK10376.1, PK10376.1_2, PK10377.3_2, PK10377.3_3, PK10382.1,
PK10392.1, PK10398.1, PK10398.1_2, PK10399.1, PK10410.1_2, PK10411.1, PK10411.1_2, PK10412.1, PK10414.1, PK10416.1, PK10426.5_2, PK10429.1, PK10432.1_3, PK10432.1_5, PK10433.2, PK10433.2_2, PK10433.5_2, PK10433.5_3, PK10439.2, PK10440.1, PK10440.1_3, PK10448.1, PK10452.1, PK10453.1, PK10455.1,
PK10455.2, PK10457.1, PK10459.1_2, PK10459.1_4, PK10459.1_5, PK10461.3, PK10465.2, PK10468.1, PK10468.1_2, PK10470.1, PK10471.1_2, PK10472.1, PK10472.1_2, PK10477.1, PK10477.2, PK10481.1, PK10489.2, PK10489.3, PK10492.5, PK10492.5_2, PK10496.1, PK10499.1, PK10504.1, PK10508.1, PK10508.1_2,
PK10508.2, PK10508.2_2, PK10509.1, PK10517.1_2, PK10517.1_3, PK10525.1, PK10527.1, PK10527.2, PK10533.3_2, PK10534.1_2, PK10535.1_3, PK10541.1, PK10543.2, PK10548.1, PK10548.1_2, PK10549.1_6, PK10554.1, PK10554.2, PK10558.1, PK10561.1, PK10563.1, PK10567.1_2, PK10578.1, PK10580.1, PK10582.1,
PK10583.1_2, PK10584.1, PK10587.1_2, PK10587.1_3, PK10591.1_2, PK10594.1, PK10595.1_2, PK10601.1_2, PK10603.1_3, PK10604.1_5, PK10604.2_4, PK10605.1, PK10606.2, PK10612.1_2, PK10613.1, PK10613.1_2, PK10613.1_3, PK10615.1, PK10617.1, PK10617.1_2, PK10620.14, PK10620.14_2, PK10620.15, PK10620.2_2, PK10620.31,
PK10620.31_2, PK10620.7, PK10620.7_2, PK10622.1_2, PK10623.1, PK10628.2, PK10631.1, PK10631.1_3, PK10632.1, PK10632.1_2, PK10638.1_4, PK10638.1_5, PK10639.1_2, PK10657.1, PK10657.1_2, PK10663.1, PK10666.3_2, PK10676.1_2, PK10676.1_3, PK10676.1_4, PK10676.2, PK10676.2_2, PK10676.2_3, PK10676.2_4, PK10684.1_2,
PK10685.1_4, PK10685.1_5, PK10685.2_3, PK10685.2_4, PK10686.1, PK10686.1_2, PK10696.1_2, PK10702.1_3, PK10703.1, PK10705.1, PK10705.1_2, PK10713.1, PK10714.1, PK10715.1_3, PK10715.1_4, PK10717.1, PK10718.1_3, PK10718.2_2, PK10728.1_3, PK10732.1, PK10738.1, PK10746.2, PK10746.2_2, PK10747.1_2, PK10755.1,
PK10758.1, PK10764.1, PK10764.1_2, PK10768.1, PK10773.3, PK10775.1_2, PK10776.1_2, PK10776.1_5, PK10776.2_2, PK10776.2_5, PK10776.3_2, PK10776.3_4, PK10783.1, PK10784.1, PK10784.2, PK10785.1, PK10788.1_2, PK10788.1_3, PK10792.1, PK10797.1_2, PK10798.1, PK10798.1_2, PK10799.1, PK10804.1, PK10804.1_2,
PK10813.1, PK10815.1_3, PK10818.1, PK10820.1, PK10821.1, PK10821.1_3, PK10830.1_3, PK10834.2, PK10836.12_4, PK10836.1_2, PK10836.2_2, PK10836.2_3, PK10836.3_5, PK10836.5, PK10839.1, PK10839.2, PK10852.1_2, PK10853.1, PK10853.1_2, PK10854.1, PK10855.1_2, PK10855.1_5, PK10860.1, PK10861.1, PK10862.1,
PK10862.1_3, PK10862.2, PK10865.2, PK10869.1, PK10869.1_2, PK10870.1, PK10872.2, PK10873.1, PK10873.1_2, PK10873.1_3, PK10880.1, PK10896.1_2, PK10896.1_3, PK10899.1, PK10899.1_3, PK10900.2_2, PK10900.3, PK10900.4, PK10900.5, PK10900.5_3, PK10901.1_3, PK10901.1_7, PK10901.2, PK10902.1, PK10903.2,
PK10905.1, PK10905.1_2, PK10905.1_4, PK10906.1, PK10906.1_2, PK10906.2, PK10906.2_2, PK10916.1_2, PK10916.2_2, PK10917.1, PK10921.1, PK10925.1_2, PK10925.1_3, PK10925.1_4, PK10935.1, PK10935.1_3, PK10939.1_2, PK10941.1_3, PK10948.2, PK10953.1, PK10955.1, PK10964.1, PK10968.2, PK10968.2_2, PK10975.1,
PK10977.1, PK10977.2, PK10983.21, PK10983.32, PK10983.32_2, PK10983.4_5, PK10988.1, PK10990.1, PK10992.1_2, PK10992.2_2, PK10993.1_2, PK10997.1, PK10997.3, PK11002.1, PK11002.1_2, PK11007.3, PK11013.1_10, PK11013.2_10, PK11018.1_32, PK11018.1_34, PK11018.1_38, PK11018.1_53, PK11018.1_6, PK11018.3_2, PK11018.4,
PK11022.1_2, PK11023.1, PK11024.1, PK11028.1, PK11029.1, PK11043.1, PK11043.2, PK11045.1, PK11052.1, PK11066.1_2, PK11066.1_5, PK11066.2, PK11066.2_2, PK11066.3, PK11066.3_3, PK11066.6, PK11066.6_2, PK11066.7, PK11066.8, PK11067.1, PK11069.1_2, PK11070.1_3, PK11070.1_4, PK11070.1_6, PK11070.2_3,
PK11070.2_4, PK11085.1, PK11086.1_2, PK11089.1_3, PK11090.1, PK11095.1_3, PK11096.1, PK11100.1_3, PK11102.1_2, PK11102.1_3, PK11107.1, PK11107.1_2, PK11111.1, PK11112.1, PK11118.1, PK11118.1_2, PK11119.1_2, PK11119.1_3, PK11124.1, PK11125.1, PK11130.1, PK11130.2, PK11131.1, PK11132.1, PK11136.1,
PK11146.1, PK11153.1, PK11159.1, PK11166.4, PK11166.5, PK11170.2, PK11170.2_2, PK11170.3, PK11170.3_2, PK11171.1, PK11171.1_2, PK11173.1_2, PK11173.1_3, PK11175.1, PK11180.1, PK11189.1, PK11193.1, PK11197.1, PK11197.2, PK11201.1, PK11202.1, PK11209.1, PK11212.1, PK11213.1_3, PK11213.2,
PK11220.1, PK11224.2, PK11253.1_2, PK11253.2_2, PK11257.1, PK11261.1_2, PK11261.3, PK11261.3_2, PK11261.3_3, PK11262.1, PK11262.2, PK11271.1, PK11274.1, PK11276.1_3, PK11276.2, PK11280.1, PK11281.2, PK11281.3_2, PK11281.7, PK11300.1, PK11300.1_2, PK11302.1, PK11305.1_2, PK11306.1_2, PK11310.2,
PK11312.1_2, PK11314.1, PK11317.1, PK11317.2, PK11318.1, PK11322.1_2, PK11332.1, PK11332.1_2, PK11343.1, PK11350.1, PK11353.1, PK11356.1, PK11356.1_2, PK11356.1_3, PK11366.1, PK11369.1_2, PK11369.1_3, PK11374.1, PK11374.1_2, PK11378.1_2, PK11389.1, PK11402.1_2, PK11402.1_4, PK11409.1, PK11412.1_2,
PK11416.1, PK11416.1_2, PK11421.1, PK11421.1_2, PK11423.1, PK11426.1, PK11437.2, PK11438.1, PK11442.1_2, PK11444.1_4, PK11444.1_5, PK11444.1_6, PK11444.2_4, PK11444.2_5, PK11446.1_4, PK11446.1_6, PK11452.2, PK11453.1, PK11456.1_3, PK11470.2_2, PK11471.1, PK11472.1_2, PK11472.2_3, PK11472.3, PK11480.3,
PK11496.1, PK11497.1, PK11502.2, PK11503.1, PK11506.1, PK11507.1, PK11507.1_3, PK11507.1_4, PK11508.2, PK11509.1_2, PK11510.1, PK11510.2_2, PK11510.2_3, PK11516.1, PK11516.1_2, PK11524.1_2, PK11524.1_3, PK11524.1_4, PK11524.1_5, PK11525.1, PK11526.1_4, PK11526.2, PK11527.1, PK11527.1_2, PK11533.1_2,
PK11543.1_2, PK11543.1_3, PK11550.1, PK11555.2, PK11556.1, PK11557.1, PK11562.1, PK11562.3, PK11566.1, PK11568.1_3, PK11571.1_3, PK11572.1, PK11574.1_2, PK11574.1_3, PK11574.1_4, PK11574.2_2, PK11574.2_3, PK11574.2_4, PK11591.1_3, PK11592.1, PK11595.1, PK11595.1_2, PK11595.1_3, PK11597.1_2, PK11603.1_2,
PK11606.1, PK11620.1, PK11630.1_2, PK11630.1_3, PK11631.1, PK11631.1_2, PK11645.1, PK11645.1_2, PK11649.1, PK11650.1, PK11652.1_2, PK11652.1_3, PK11652.2_2, PK11652.2_3, PK11656.1, PK11662.1_2, PK11662.1_3, PK11664.1_3, PK11667.1_2, PK11667.1_3, PK11692.1, PK11695.1, PK11695.2, PK11705.1, PK11705.1_2,
PK11707.1, PK11709.1_2, PK11714.1, PK11717.1_2, PK11724.1_2, PK11724.1_3, PK11742.1, PK11744.1, PK11745.1_3, PK11745.1_6, PK11749.1, PK11751.1_2, PK11755.1, PK11756.1, PK11760.3, PK11767.1, PK11767.1_2, PK11771.2, PK11783.1, PK11787.1_2, PK11787.1_4, PK11789.1, PK11793.1, PK11801.1_3, PK11801.1_4,
PK11801.2_3, PK11801.3_3, PK11801.3_5, PK11801.4_3, PK11801.5, PK11806.1, PK11808.1, PK11808.2, PK11808.2_2, PK11816.1, PK11825.1, PK11825.1_2, PK11826.2, PK11831.2, PK11838.1_2, PK11838.1_4, PK11841.1, PK11842.1_4, PK11842.1_5, PK11843.4, PK11855.1, PK11857.1, PK11857.1_2, PK11860.1_3, PK11860.1_6,
PK11862.1, PK11863.1_2, PK11881.1, PK11881.1_2, PK11887.1, PK11891.1, PK11896.1, PK11897.1, PK11905.1_4, PK11908.2, PK11908.2_2, PK11908.3_2, PK11908.3_3, PK11908.4, PK11908.4_2, PK11913.1, PK11928.1, PK11929.2, PK11930.2_2, PK11934.1_3, PK11934.1_4, PK11935.1, PK11938.1, PK11940.1_2, PK11940.2_2,
PK11945.1_2, PK11945.4, PK11950.1, PK11952.1, PK11952.2, PK11955.1, PK11955.3, PK11956.1, PK11959.1_2, PK11959.1_4, PK11965.1_3, PK11965.2_3, PK11970.1_2, PK11975.1, PK11977.2, PK11979.1, PK11980.1_21, PK11980.1_9, PK11988.1, PK11988.1_2, PK11990.1_2, PK11992.3, PK11999.1, PK11999.1_2, PK12002.1,
PK12005.1, PK12009.1_2, PK12010.1, PK12011.1, PK12011.2, PK12011.3_2, PK12019.1, PK12020.1, PK12024.1_2, PK12027.2, PK12027.2_2, PK12031.1, PK12037.1, PK12042.1, PK12042.1_2, PK12047.1_2, PK12059.1_2, PK12059.2, PK12061.1, PK12061.1_2, PK12061.1_3, PK12062.1_2, PK12063.1, PK12080.1, PK12080.1_2,
PK12090.1, PK12090.1_2, PK12094.3, PK12098.1_2, PK12101.1, PK12104.1_2, PK12104.1_3, PK12105.1, PK12105.1_2, PK12111.2, PK12117.1, PK12123.1_2, PK12124.1, PK12127.1, PK12127.2, PK12132.3, PK12138.1_2, PK12140.1, PK12140.1_3, PK12140.1_4, PK12147.1_2, PK12155.1_2, PK12157.1, PK12159.1_4, PK12172.1,
PK12173.1, PK12173.1_2, PK12176.1, PK12188.1_8, PK12194.1_2, PK12195.1_2, PK12210.1, PK12210.1_2, PK12210.1_3, PK12215.1, PK12215.1_2, PK12218.1_3, PK12218.1_4, PK12218.3, PK12221.2, PK12224.1, PK12226.1, PK12230.1, PK12230.1_2, PK12231.1, PK12232.1_2, PK12233.1_2, PK12234.1, PK12237.1, PK12240.1,
PK12243.1, PK12243.2, PK12250.1, PK12252.1, PK12252.2, PK12252.2_2, PK12254.1_3, PK12258.1_2, PK12264.2_5, PK12264.3_3, PK12266.1, PK12273.1, PK12273.1_2, PK12273.2_2, PK12273.2_3, PK12274.1_2, PK12275.1_4, PK12275.4_2, PK12275.4_6, PK12275.5, PK12275.6, PK12280.1, PK12281.1_2, PK12283.1, PK12285.1_2,
PK12288.2, PK12288.2_2, PK12294.1_2, PK12298.2, PK12299.1, PK12305.1_2, PK12305.1_3, PK12308.1, PK12308.1_2, PK12308.2_3, PK12308.3_2, PK12308.4_3, PK12324.1, PK12333.1, PK12341.1, PK12343.1, PK12355.1, PK12362.1_2, PK12362.1_4, PK12368.1, PK12376.1_2, PK12383.1_2, PK12383.2, PK12399.1_2, PK12403.1,
PK12403.1_3, PK12403.2_2, PK12405.1_2, PK12415.1, PK12417.1, PK12422.1, PK12427.1_5, PK12427.1_6, PK12435.1, PK12435.1_2, PK12435.2_2, PK12439.1_2, PK12445.1, PK12447.2, PK12452.1, PK12456.1, PK12456.2, PK12457.1, PK12457.2, PK12457.3, PK12457.5, PK12461.1, PK12461.1_3, PK12471.1, PK12477.1_3,
PK12478.1, PK12481.1, PK12493.1, PK12493.1_2, PK12493.2, PK12493.2_2, PK12495.1_2, PK12495.1_4, PK12505.1_2, PK12511.1, PK12511.1_2, PK12511.2, PK12514.1, PK12517.1_2, PK12521.1, PK12532.1, PK12532.1_3, PK12535.1_2, PK12536.1, PK12536.2, PK12538.1_2, PK12539.1, PK12541.2, PK12544.1_2, PK12545.1_2,
PK12551.1, PK12551.1_2, PK12562.1_4, PK12562.1_5, PK12563.1_2, PK12567.1, PK12567.1_7, PK12572.1_3, PK12572.1_4, PK12588.1, PK12600.1, PK12607.1, PK12608.1_2, PK12609.1, PK12610.1, PK12614.1, PK12614.1_2, PK12616.1, PK12617.1, PK12618.1_2, PK12618.1_4, PK12621.3, PK12621.3_2, PK12625.1, PK12625.1_2,
PK12626.1, PK12629.1_3, PK12630.1_4, PK12631.1, PK12631.3, PK12633.2, PK12637.1_3, PK12638.1_2, PK12639.1_3, PK12649.1, PK12650.1_6, PK12650.2_4, PK12651.1, PK12651.1_3, PK12652.1, PK12663.1, PK12663.2, PK12664.1, PK12670.1_3, PK12670.1_4, PK12671.1, PK12671.1_2, PK12671.2_2, PK12676.1_3, PK12676.2_3,
PK12677.1, PK12677.1_2, PK12679.1, PK12680.1_2, PK12686.1, PK12694.1_4, PK12694.1_5, PK12700.1_2, PK12702.1, PK12702.1_2, PK12707.4, PK12710.1, PK12711.1, PK12717.1_2, PK12717.1_3, PK12717.1_4, PK12718.1, PK12722.1_2, PK12724.1, PK12726.2, PK12736.1, PK12740.1_3, PK12743.1, PK12745.1_2, PK12746.1_2,
PK12758.1, PK12769.1_2, PK12772.1_2, PK12772.1_3, PK12772.2, PK12772.3, PK12772.4, PK12772.4_2, PK12787.1_4, PK12789.1, PK12791.1_3, PK12791.1_4, PK12791.2, PK12792.5, PK12792.7, PK12793.1, PK12797.1, PK12797.1_2, PK12806.1, PK12806.2, PK12811.1, PK12813.1, PK12817.1, PK12818.17_3, PK12818.3,
PK12832.1_3, PK12834.1, PK12834.1_2, PK12834.1_8, PK12837.1, PK12842.1_2, PK12843.1, PK12843.1_2, PK12844.1, PK12844.2, PK12845.1_3, PK12845.1_4, PK12845.1_6, PK12852.1_2, PK12852.1_3, PK12854.1, PK12854.2, PK12856.1, PK12856.1_2, PK12857.1, PK12857.1_3, PK12864.1_2, PK12868.1, PK12870.1, PK12870.1_2,
PK12871.1_2, PK12875.1, PK12879.1_2, PK12883.1_2, PK12884.1_2, PK12886.1, PK12886.1_2, PK12886.1_3, PK12889.1, PK12889.1_2, PK12897.1_3, PK12898.1, PK12900.1, PK12900.2, PK12902.2, PK12910.1, PK12910.1_2, PK12912.4, PK12912.9, PK12918.1, PK12921.1, PK12927.1_2, PK12929.1_2, PK12933.1, PK12933.1_2,
PK12936.1, PK12948.1, PK12951.1, PK12954.1, PK12954.1_2, PK12963.1, PK12963.1_2, PK12965.1, PK12972.1_3, PK12977.1, PK12992.1_2, PK13004.1, PK13004.1_3, PK13012.1, PK13025.1, PK13026.1, PK13029.1, PK13033.1_2, PK13036.1_2, PK13036.2_2, PK13040.1, PK13040.1_2, PK13041.1_8, PK13047.1_2, PK13047.1_3,
PK13049.1, PK13050.1, PK13059.1, PK13061.1, PK13061.1_2, PK13063.1, PK13064.1_4, PK13064.2_2, PK13064.3_3, PK13066.1, PK13066.1_2, PK13080.1_2, PK13084.1, PK13084.1_2, PK13085.1, PK13089.1, PK13096.2, PK13103.1, PK13108.1_2, PK13112.1, PK13115.1_2, PK13116.1, PK13116.1_2, PK13116.1_3, PK13118.1,
PK13118.1_3, PK13118.3, PK13119.1, PK13121.1_2, PK13136.13, PK13136.13_2, PK13136.16, PK13136.18, PK13136.21, PK13136.21_2, PK13136.3, PK13136.7, PK13155.1, PK13156.1, PK13157.1, PK13158.1, PK13161.1, PK13161.2, PK13173.1, PK13175.1, PK13175.1_2, PK13176.1, PK13184.1, PK13184.1_2, PK13190.1,
PK13192.1, PK13192.1_3, PK13197.1, PK13197.1_2, PK13205.1_2, PK13205.1_3, PK13207.1, PK13207.1_4, PK13209.1_2, PK13210.1, PK13214.1_2, PK13221.1, PK13236.1_2, PK13238.1_4, PK13239.2_2, PK13240.1_4, PK13242.1_2, PK13254.1_4, PK13272.1_4, PK13277.1, PK13277.1_2, PK13280.10, PK13280.10_2, PK13280.19, PK13286.1

Regulon: PK25034.1 targets
